A KEGG organism pathway
Organism: Levilactobacillus namurensis (Prokaryotes > Bacteria > Bacilli > Levilactobacillus)
Genes are placed on KEGG's reference pathway by orthology. The organism may not use every step.

Reactions:
5-Oxopentanoate <=> Glutarate. 5-Oxopentanoate + NAD+ + H2O <=> Glutarate + NADH + H+ (R02401, EC 1.2.1.20). Catalysed by succinate-semialdehyde dehydrogenase / glutarate-semialdehyde dehydrogenase: RIN67_11490.
Acetoacetyl-CoA => Acetyl-CoA. 2 Acetyl-CoA <=> CoA + Acetoacetyl-CoA (R00238, EC 2.3.1.9). Catalysed by acetyl-CoA C-acetyltransferase: RIN67_00825.
Enzyme N6-(dihydrolipoyl)lysine => Enzyme N6-(lipoyl)lysine. Enzyme N6-(dihydrolipoyl)lysine + NAD+ <=> Enzyme N6-(lipoyl)lysine + NADH + H+ (R07618, EC 1.8.1.4). Catalysed by dihydrolipoyl dehydrogenase: lpdA (RIN67_07755).

The pathway described above: Lysine degradation - Levilactobacillus namurensis
KEGG pathway lna00310
Class: Metabolism > Amino acid metabolism
